Protein modification > phosphorylation > TKL protein kinase superfamily > protein kinase (LRR-VII)
Pisum sativum, MapMan bin assignment (PLAZA 5.0)

Identifier: 18.4.1.7
Parent bin: Protein modification > phosphorylation > TKL protein kinase superfamily

Genes assigned to this bin (11):
- Psat2g180600
- Psat7g070600
- Psat1g197440
- Psat3g118600
- Psat7g001520
- Psat2g155640
- Psat5g014720
- Psat2g125200
- Psat7g234840
- Psat4g109440
- Psat5g075040
